UTP and CTP de novo biosynthesis in Enterocloster clostridioformis
Subsystem of YL32 (AGStecher/OMM12-Resource), a genome-scale metabolic model of Enterocloster clostridioformis. It holds 17 reactions and 3 genes.

- ATP + 2'-Deoxy-5-hydroxymethylcytidine-5'-diphosphate <-> ADP + 2'-Deoxy-5-hydroxymethylcytidine-5'-triphosphate in the cytosol. ATP:2'-deoxy-5-hydroxymethylcytidine-5'-diphosphate phosphotransferase (EC 2.7.4.6), encoded by QQR02996_1.
- ATP + UDP <-> ADP + UTP in the cytosol. ATP:UDP phosphotransferase (EC 2.7.4.6), encoded by QQR02996_1.
- ATP + NH3 + UTP -> Phosphate + 2 H+ + ADP + CTP in the cytosol. UTP:ammonia ligase(ADP-forming) (EC 6.3.4.2), encoded by QQR02348_1.
- ATP + CDP <-> ADP + CTP in the cytosol. ATP:CDP phosphotransferase (EC 2.7.4.6), encoded by QQR02996_1.
- H2O + ATP + L-Glutamine + UTP -> Phosphate + 2 H+ + ADP + L-Glutamate + CTP in the cytosol. UTP:L-glutamine amido-ligase (ADP-forming) (EC 6.3.4.2), encoded by QQR02348_1.
- H+ + ATP + UMP <-> ADP + UDP in the cytosol. ATP:UMP phosphotransferase (EC 2.7.4.22, 2.7.4.14, 2.7.4.5), encoded by QQR00474_1.
- ATP + GDP <-> ADP + GTP in the cytosol. ATP:GDP phosphotransferase (EC 2.7.4.6), encoded by QQR02996_1.
- ATP + NDP <-> ADP + NTP in the cytosol. ATP:nucleoside-diphosphate phosphotransferase (EC 2.7.4.6), encoded by QQR02996_1.
- H+ + ATP + CMP -> ADP + CDP in the cytosol. ATP:CMP phosphotransferase (EC 2.7.4.22, 2.7.4.14, 2.7.4.5), encoded by QQR00474_1.
- ATP + IDP <-> ADP + ITP in the cytosol. ATP:IDP phosphotransferase (EC 2.7.4.6), encoded by QQR02996_1.
- ATP + dADP <-> ADP + dATP in the cytosol. ATP:dADP phosphotransferase (EC 2.7.4.6), encoded by QQR02996_1.
- H+ + ATP + dCMP <-> ADP + dCDP in the cytosol. ATP:dCMP phosphotransferase (EC 2.7.4.22, 2.7.4.14, 2.7.4.5), encoded by QQR00474_1.
- ATP + dCDP <-> ADP + dCTP in the cytosol. ATP:dCDP phosphotransferase (EC 2.7.4.6), encoded by QQR02996_1.
- ATP + dGDP <-> ADP + dGTP in the cytosol. ATP:dGDP phosphotransferase (EC 2.7.4.6), encoded by QQR02996_1.
- ATP + dTDP <-> ADP + TTP in the cytosol. ATP:dTDP phosphotransferase (EC 2.7.4.6), encoded by QQR02996_1.
- ATP + dUDP <-> ADP + dUTP in the cytosol. ATP:dUDP phosphotransferase (EC 2.7.4.6), encoded by QQR02996_1.
- ATP + dIDP <-> ADP + dITP in the cytosol. ATP:dIDP phosphotransferase (EC 2.7.4.6), encoded by QQR02996_1.